Predicted complex DGKD-DGKG-DGKH-DHTKD1
Organism: Homo sapiens
Complex Portal accession: CPX-17010

Components:
- DGKG (Diacylglycerol kinase gamma, UniProt P49619)
- DGKD (Diacylglycerol kinase delta, UniProt Q16760)
- DGKH (Diacylglycerol kinase eta, UniProt Q86XP1)
- DHTKD1 (2-oxoadipate dehydrogenase complex component E1, UniProt Q96HY7)

hu.MAP: huMAP3_14406.1
Evidence: machine learning method evidence used in automatic assertion (ECO:0008004)